# Amino sugar and nucleotide sugar metabolism - Clostridium pasteurianum DSM 525 = ATCC 6013
KEGG pathway cpat00520
Organism: Clostridium pasteurianum DSM 525 = ATCC 6013 (Prokaryotes > Bacteria > Clostridia > Clostridium)
Projected from a reference pathway through KEGG orthologs, so not all of it need apply to this organism.
Class: Metabolism > Glycan biosynthesis and metabolism

UDP-MurNAc biosynthesis, Fru-6P => UDP-MurNAc (module M00995, complete in this genome)
Step 1: D-Fructose 6-phosphate => D-Glucosamine 6-phosphate. L-Glutamine + D-Fructose 6-phosphate <=> L-Glutamate + D-Glucosamine 6-phosphate (R00768, EC 2.6.1.16). Catalysed by glutamine---fructose-6-phosphate transaminase (isomerizing): glmS (CLPA_c28920).
Step 2: D-Glucosamine 6-phosphate <=> alpha-D-Glucosamine 1-phosphate. alpha-D-Glucosamine 1-phosphate <=> D-Glucosamine 6-phosphate (R02060, EC 5.4.2.10). Catalysed by phosphoglucosamine mutase: glmM (CLPA_c36050).
Step 3: alpha-D-Glucosamine 1-phosphate => N-Acetyl-alpha-D-glucosamine 1-phosphate. Acetyl-CoA + alpha-D-Glucosamine 1-phosphate <=> CoA + N-Acetyl-alpha-D-glucosamine 1-phosphate (R05332, EC 2.3.1.157). Catalysed by bifunctional UDP-N-acetylglucosamine pyrophosphorylase / glucosamine-1-phosphate N-acetyltransferase: glmU (CLPA_c37520).
Step 4: N-Acetyl-alpha-D-glucosamine 1-phosphate => UDP-N-acetyl-alpha-D-glucosamine. UTP + N-Acetyl-alpha-D-glucosamine 1-phosphate <=> Diphosphate + UDP-N-acetyl-alpha-D-glucosamine (R00416, EC 2.7.7.23). Catalysed by bifunctional UDP-N-acetylglucosamine pyrophosphorylase / glucosamine-1-phosphate N-acetyltransferase: glmU.
Step 5: UDP-N-acetyl-alpha-D-glucosamine => UDP-N-acetyl-3-(1-carboxyvinyl)-D-glucosamine. Phosphoenolpyruvate + UDP-N-acetyl-alpha-D-glucosamine <=> UDP-N-acetyl-3-(1-carboxyvinyl)-D-glucosamine + Orthophosphate (R00660, EC 2.5.1.7). Catalysed by UDP-N-acetylglucosamine 1-carboxyvinyltransferase: murA2 (CLPA_c35600), murA1 (CLPA_c39260).
Step 6: UDP-N-acetyl-3-(1-carboxyvinyl)-D-glucosamine => UDP-N-acetylmuramate. UDP-N-acetylmuramate + NAD+ <=> UDP-N-acetyl-3-(1-carboxyvinyl)-D-glucosamine + NADH + H+ (R03191, EC 1.3.1.98). Catalysed by UDP-N-acetylmuramate dehydrogenase: murB (CLPA_c27740). Alternatively: UDP-N-acetylmuramate + NADP+ <=> UDP-N-acetyl-3-(1-carboxyvinyl)-D-glucosamine + NADPH + H+ (R03192, EC 1.3.1.98). Catalysed by UDP-N-acetylmuramate dehydrogenase: murB.

UDP-Glc biosynthesis, Glc => UDP-Glc (module M00549, complete in this genome)
Step 1: alpha-D-Glucose => alpha-D-Glucose 6-phosphate. ATP + alpha-D-Glucose <=> ADP + alpha-D-Glucose 6-phosphate (R01786, EC 2.7.1.2). Catalysed by glucokinase: glcK (CLPA_c31900).
Step 2: alpha-D-Glucose 6-phosphate <=> D-Glucose 1-phosphate. D-Glucose 1-phosphate <=> alpha-D-Glucose 6-phosphate (R00959, EC 5.4.2.2). Catalysed by phosphoglucomutase: pgcA1 (CLPA_c16930).
Step 3: D-Glucose 1-phosphate <=> UDP-glucose. UTP + D-Glucose 1-phosphate <=> Diphosphate + UDP-glucose (R00289, EC 2.7.7.9). Catalysed by UTP--glucose-1-phosphate uridylyltransferase: gtaB1 (CLPA_c07960), gtaB2 (CLPA_c16950).

GDP-Man biosynthesis, Fru-6P => GDP-Man (module M01000, complete in this genome)
Step 1: D-Fructose 6-phosphate <=> D-Mannose 6-phosphate. D-Mannose 6-phosphate <=> D-Fructose 6-phosphate (R00772, EC 5.3.1.8). Catalysed by mannose-6-phosphate isomerase: manA (CLPA_c14550).
Step 2: D-Mannose 6-phosphate <=> D-Mannose 1-phosphate (R01818, EC 5.4.2.8). Catalysed by mannose-1-phosphate guanylyltransferase / phosphomannomutase: mpg1 (CLPA_c01790).
Step 3: D-Mannose 1-phosphate <=> GDP-mannose. GTP + D-Mannose 1-phosphate <=> Diphosphate + GDP-mannose (R00885, EC 2.7.7.13). Catalysed by mannose-1-phosphate guanylyltransferase: algA (CLPA_c06520), manC (CLPA_c35920); mannose-1-phosphate guanylyltransferase / phosphomannomutase: mpg1.

UDP-Gal biosynthesis, Gal => UDP-Gal (module M00554, complete in this genome)
Step 1: alpha-D-Galactose => alpha-D-Galactose 1-phosphate. ATP + alpha-D-Galactose <=> ADP + alpha-D-Galactose 1-phosphate (R01092, EC 2.7.1.6). Catalysed by galactokinase: galK (CLPA_c05680).
Step 2: alpha-D-Galactose 1-phosphate <=> UDP-alpha-D-galactose. UDP-glucose + alpha-D-Galactose 1-phosphate <=> D-Glucose 1-phosphate + UDP-alpha-D-galactose (R00955, EC 2.7.7.12). Catalysed by UDPglucose--hexose-1-phosphate uridylyltransferase: galT1 (CLPA_c05650), galT (CLPA_c35150).

UDP-Galf biosynthesis, UDP-Glc => UDP-Galf (module M01004, complete in this genome)
Step 1: UDP-glucose <=> UDP-alpha-D-galactose (R00291, EC 5.1.3.2). Catalysed by UDP-glucose 4-epimerase: galE (CLPA_c06000), CLPA_c32880.
Step 2: UDP-alpha-D-galactose <=> UDP-alpha-D-galactofuranose (R00505, EC 5.4.99.9). Catalysed by UDP-galactopyranose mutase: glf (CLPA_c06590).

Further reactions
UDP-glucose => UDP-glucuronate. UDP-glucose + H2O + 2 NAD+ <=> UDP-glucuronate + 2 NADH + 2 H+ (R00286, EC 1.1.1.22). Catalysed by UDPglucose 6-dehydrogenase: CLPA_c06510.
D-Glucosamine 6-phosphate => D-Fructose 6-phosphate. D-Glucosamine 6-phosphate + H2O <=> D-Fructose 6-phosphate + Ammonia (R00765, EC 3.5.99.6). Catalysed by glucosamine-6-phosphate deaminase: nagB (CLPA_c03410).
UDP-N-acetyl-alpha-D-glucosamine <=> UDP-N-acetyl-D-mannosamine (R00420, EC 5.1.3.14). Catalysed by UDP-N-acetylglucosamine 2-epimerase (non-hydrolysing): CLPA_c35720.
N-Acetyl-D-glucosamine => N-Acetyl-D-glucosamine 6-phosphate. Protein N(pi)-phospho-L-histidine + N-Acetyl-D-glucosamine <=> Protein histidine + N-Acetyl-D-glucosamine 6-phosphate (R05199, EC 2.7.1.193). Catalysed by sugar PTS system EIIA component: crr1 (CLPA_c01230), ptsG2 (CLPA_c18920), crr2 (CLPA_c20200), CLPA_c32550.
N-Acetylmuramate => N-Acetylmuramic acid 6-phosphate. N-Acetylmuramate + Protein N(pi)-phospho-L-histidine <=> N-Acetylmuramic acid 6-phosphate + Protein histidine (R08559, EC 2.7.1.192). Catalysed by sugar PTS system EIIA component: crr1, ptsG2, crr2, CLPA_c32550.
alpha-D-Glucose 6-phosphate <=> beta-D-Fructose 6-phosphate (R02740, EC 5.3.1.9). Catalysed by glucose-6-phosphate isomerase: pgi1 (CLPA_c28800), pgi2 (CLPA_c36040).
alpha-D-Glucose 6-phosphate <=> D-Fructose 6-phosphate (R13199, EC 5.3.1.9). Catalysed by glucose-6-phosphate isomerase: pgi1, pgi2.
D-Glucose 1-phosphate <=> ADP-glucose. ATP + D-Glucose 1-phosphate <=> Diphosphate + ADP-glucose (R00948, EC 2.7.7.27). Catalysed by glucose-1-phosphate adenylyltransferase: glgC (CLPA_c21720), glgD (CLPA_c21730).
D-Glucose 1-phosphate <=> CDP-glucose. CTP + D-Glucose 1-phosphate <=> Diphosphate + CDP-glucose (R00956, EC 2.7.7.33). Catalysed by glucose-1-phosphate cytidylyltransferase: CLPA_c07770.
D-Glucose 1-phosphate => dTDP-glucose. dTTP + D-Glucose 1-phosphate <=> Diphosphate + dTDP-glucose (R02328, EC 2.7.7.24). Catalysed by glucose-1-phosphate thymidylyltransferase: rmlA (CLPA_c17020).
UDP-L-arabinose <=> UDP-L-arabinofuranose (R09009, EC 5.4.99.9). Catalysed by UDP-galactopyranose mutase: glf.
D-Mannose => D-Mannose 6-phosphate. Protein N(pi)-phospho-L-histidine + D-Mannose <=> Protein histidine + D-Mannose 6-phosphate (R02630, EC 2.7.1.191). Catalysed by mannose PTS system EIIA component: manX2 (CLPA_c36260); mannose PTS system EIIAB component: manX1 (CLPA_c36240); mannose PTS system EIIC component: sorA2 (CLPA_c36230); mannose PTS system EIID component: manZ1 (CLPA_c31860), manZ2 (CLPA_c36220).
D-Fructose => D-Fructose 6-phosphate. ATP + D-Fructose <=> ADP + D-Fructose 6-phosphate (R00760, EC 2.7.1.4). Catalysed by fructokinase: CLPA_c32860.
D-Glucose => alpha-D-Glucose 6-phosphate. Protein N(pi)-phospho-L-histidine + D-Glucose <=> Protein histidine + alpha-D-Glucose 6-phosphate (R02738, EC 2.7.1.199). Catalysed by sugar PTS system EIIA component: crr1, ptsG2, crr2, CLPA_c32550; glucose PTS system EIICBA or EIICB component: ptsG1 (CLPA_c17380).

Modules complete in this genome
UDP-Glc biosynthesis, Glc => UDP-Glc (M00549)
UDP-Gal biosynthesis, Gal => UDP-Gal (M00554)
UDP-GlcNAc biosynthesis, prokaryotes, Fru-6P => UDP-GlcNAc (M00909)
UDP-MurNAc biosynthesis, Fru-6P => UDP-MurNAc (M00995)
UDP-Galf biosynthesis, UDP-Glc => UDP-Galf (M01004)
GDP-Man biosynthesis, Fru-6P => GDP-Man (M01000)
